Propanoyl-CoA degradation in Ancylobacter novellus DSM 506

Class: Metabolic intermediate metabolism. Proteins placed by automatic annotation (unreviewed entries).

Sub-pathway: succinyl-CoA from propanoyl-CoA
Step 1 of 3: propionyl-CoA carboxylase (EC 6.4.1.3). Genes: Snov_0451 (D7A366)
  propanoyl-CoA + hydrogencarbonate + ATP = (S)-methylmalonyl-CoA + ADP + phosphate + H(+) [RHEA:23720]
